Gemmobacter-aquarius (paromita98/RECONSTRUCTION-OF-GENOME-SCALE-METABOLIC-MODEL): succinate to cytochrome bo oxidase electron transfer
Organism: Paragemmobacter aquarius
6 reactions and 2 genes.

1. fumarate reductase, EC 1.3.5.1
   Fumarate + Menaquinol 8 -> Succinate + Menaquinone 8  (cytosol)
   Genes: NZ_CP028918_1_2706923_2706237

2. fumarate reductase complex (i.e. FRD, involved in anaerobic respiration, repressed in aerobic respiration), EC 1.3.5.1
   Succinate + Ubiquinone-8 -> Fumarate + Ubiquinol-8  (cytosol)
   Genes: NZ_CP028918_1_2706923_2706237 or NZ_CP028918_1_2709538_2707760

3. fumarate reductase, EC 1.3.5.1
   Fumarate + 2-Demethylmenaquinol 8 -> Succinate + 2-Demethylmenaquinone 8  (cytosol)
   Genes: NZ_CP028918_1_2706923_2706237

4. Succinic dehydrogenase, EC 1.3.5.1
   Succinate + Ubiquinone-6 -> Fumarate + Ubiquinol-6  (cytosol)
   Genes: NZ_CP028918_1_2706923_2706237 or NZ_CP028918_1_2709538_2707760

5. succinate dehydrogenase (menaquinol 7:0 proton), EC 1.3.5.1
   Fumarate [cytosol] + mql7 [extracellular space] <-> Succinate [cytosol] + Menaquinone 7 [extracellular space]
   Genes: NZ_CP028918_1_2706923_2706237

6. succinate dehydrogenase (methylmenaquinol 7: 0proton), EC 1.3.5.1
   Fumarate [cytosol] + methymenaquinol 7 [extracellular space] -> Succinate [cytosol] + methylmenaquinone 7 [extracellular space]
   Genes: NZ_CP028918_1_2706923_2706237

Genes: NZ_CP028918_1_2706923_2706237, NZ_CP028918_1_2709538_2707760